EMBL GEMs Bradyrhizobium erythrophlei GAS401: Methionine Metabolism
Organism: Bradyrhizobium erythrophlei GAS401
16 reactions and 20 genes.
The model file names no subsystems; reactions are grouped by the subsystem or pathway that their identifiers have in BiGG, VMH, KEGG or MetaCyc, so a group may be only a fragment of its pathway.

reaction | equation | compartment | EC | gene rule | PMID
Homoserine O trans acetylase | Acetyl-CoA + L-Homoserine <-> CoA + O Acetyl L homoserine | cytosol | 2.3.1.31 | WP_072816642.1 or WP_072826216.1 or WP_083587479.1 or (WP_072819846.1 and WP_072826216.1) | -
O acetylhomoserine  thiol  lyase | Hydrogen sulfide + O Acetyl L homoserine -> Acetate + H+ + L-Homocysteine | cytosol | 2.5.1.49 | WP_072816642.1 or WP_072818024.1 or WP_072824106.1 | -
Adenosylhomocysteinase | S-Adenosyl-L-homocysteine + H2O <-> Adenosine + L-Homocysteine | cytosol | 3.3.1.1 | WP_072826425.1 | -
Methionine synthase | 5-Methyltetrahydrofolate + L-Homocysteine -> H+ + L-Methionine + 5,6,7,8-Tetrahydrofolate | cytosol | 2.1.1.13 | WP_072817627.1 or WP_072824508.1 | -
Methionine adenosyltransferase | ATP + H2O + L-Methionine -> S-Adenosyl-L-methionine + Phosphate + Diphosphate | cytosol | 2.5.1.6 | WP_072822229.1 | -
Cytosine 5 methyltransferase | S-Adenosyl-L-methionine + Cytosine <-> S-Adenosyl-L-homocysteine + H+ + 5-Methylcytosine | cytosol | 2.1.1.37 | - | -
Methionine g lyase | H2O + L-Methionine -> 2-Oxobutanoate + Ammonium + Methanethiol | cytosol | 4.4.1.11 | WP_072816839.1 | -
Methionine oxidation (spontaneous) | Hydrogen peroxide + L-Methionine -> H2O + L-Methionine Sulfoxide | cytosol | - | none (spontaneous) | -
L-methionine-S-oxide reductase | L-Methionine Sulfoxide + Reduced thioredoxin -> H2O + L-Methionine + Oxidized thioredoxin | cytosol | 1.8.4.14 | WP_072817092.1 or (WP_072816830.1 and WP_072818803.1) or (WP_072818343.1 and WP_072818803.1) or (WP_072818535.1 and WP_072818803.1) | -
Methionine oxidation 2 (spontaneous) | Hydrogen peroxide + L-Methionine -> H2O + L-methionine-R-sulfoxide | cytosol | - | none (spontaneous) | -
L-methionine-R-sulfoxide reductase | L-methionine-R-sulfoxide + Reduced thioredoxin -> H2O + L-Methionine + Oxidized thioredoxin | cytosol | 1.8.4.14 | WP_072817092.1 or WP_072817093.1 or (WP_072816830.1 and WP_072817093.1) or (WP_072817093.1 and WP_072818343.1) or (WP_072817093.1 and WP_072818535.1) or (WP_072818343.1 and WP_072822346.1) or (WP_072818535.1 and WP_072822346.1) | -
METS | 5-Methyltetrahydrofolate + L-Homocysteine -> L-Methionine + 5,6,7,8-Tetrahydrofolate | cytosol | 2.1.1.13 | WP_072817627.1 or WP_072824508.1 | -
Homoserine O-succinyltransferase | L-Homoserine + Succinyl-CoA -> CoA + O-Succinyl-L-homoserine | cytosol | 2.3.1.46 | WP_072818025.1 | -
O-succinylhomoserine lyase (L-cysteine) | L-Cysteine + O-Succinyl-L-homoserine -> L-Cystathionine + H+ + Succinate | cytosol | 2.5.1.48 | WP_072824106.1 | -
Cystathionine b-lyase | L-Cystathionine + H2O -> L-Homocysteine + Ammonium + Pyruvate | cytosol | 4.4.1.8 | WP_072816642.1 or WP_072824903.1 | -
O-succinylhomoserine lyase (H2S) | Hydrogen sulfide + O-Succinyl-L-homoserine -> H+ + L-Homocysteine + Succinate | cytosol | 2.5.1.48 | WP_072816642.1 | -